Coenzyme A biosynthesis

Organism: Plasmodium falciparum
Source: Reactome R-PFA-196783; GO: coenzyme A biosynthetic process (GO:0015937)

Inferred computationally, by protein orthology, from the curated human pathway; names of forms and residue numbers follow that pathway's proteins.

Parent pathway: Vitamin B5 (pantothenate) metabolism

References, PMID: 15893380, 2981478, 11923312, 11158296, 13032008

Steps, following the curated links (steps without a link are placed after those that make their inputs):

(1) 2xPPCS ligates PPanK with Cys
Inputs: L-Cys + PPanK + ATP
Outputs: AMP + H+ + PPC + PPi
Compartment: cytosol
Enzyme or catalyst: 2xPPCS, phosphopantothenate--cysteine ligase activity (EC 6.3.2.5)
Where:
  L-Cys = L-cysteine zwitterion
  PPanK = (R)-4'-phosphonatopantothenate(3-)
  PPC = N-[(R)-4-phosphonatopantothenoyl]-L-cysteinate(3-)
  2xPPCS = complex of 2 PPCS (PF3D7_0412300)
References, PMID: 11923312, 12906824
Followed by: step 2

(2) 3xPPCDC:3FMN decarboxylates PPC
Inputs: H+ + PPC
Outputs: CO2 + PPANT
Compartment: cytosol
Enzyme or catalyst: 3xPPCDC:3xFMN, phosphopantothenoylcysteine decarboxylase activity (active unit: PPCDC (PF3D7_0816100)) (EC 4.1.1.36)
Where:
  PPANT = D-pantetheine 4'-phosphate(2-)
  3xPPCDC:3xFMN = complex of 3 PPCDC (PF3D7_0816100), 3 FMN
References, PMID: 11923312, 15581364
Leads on, in another pathway, to: PANK4 hydrolyzes PPANT to pantetheine (in Vitamin B5 (pantothenate) metabolism)

(3) DCAKD phosphorylates DP-CoA
Inputs: ATP + DP-CoA
Outputs: H+ + CoA-SH + ADP
Compartment: cytosol
Enzyme or catalyst: DCAKD (PF3D7_1443700) [mitochondrial outer membrane], dephospho-CoA kinase activity (EC 2.7.1.24)
Where:
  DP-CoA = 3'-dephospho-CoA(2-)
  CoA-SH = coenzyme A(4-)
References, PMID: 11923312

Genes (3): PF3D7_0412300, PF3D7_0816100, PF3D7_1443700